Organism: Jiulongibacter sediminis. Proteins placed by automatic annotation (unreviewed entries).

Member: tRNA-guanosine(34) preQ1 transglycosylase (EC 2.4.2.29). Genes: tgt (AFM12_18895, A0A0P7C421)
  7-aminomethyl-7-carbaguanine + guanosine(34) in tRNA = 7-aminomethyl-7-carbaguanosine(34) in tRNA + guanine [RHEA:24104]
Member: S-adenosylmethionine:tRNA ribosyltransferase-isomerase (EC 2.4.99.17). Genes: queA (AFM12_08405, A0A0N8H9X9), queA (AFM12_04970, A0A0P7CB11)
  7-aminomethyl-7-carbaguanosine(34) in tRNA + S-adenosyl-L-methionine = epoxyqueuosine(34) in tRNA + adenine + L-methionine + 2 H(+) [RHEA:32155]
Member: epoxyqueuosine reductase (EC 1.17.99.6). Genes: queG (AFM12_01985, A0A0P7CA09)
  epoxyqueuosine(34) in tRNA + AH2 = queuosine(34) in tRNA + A + H2O [RHEA:32159]

Pathway: tRNA-queuosine biosynthesis (trna modification) in Jiulongibacter sediminis.
